Protein biosynthesis > translation elongation > eEF1 aminoacyl-tRNA binding factor activity
Daucus carota, MapMan bin assignment (PLAZA 5.0)

Identifier: 17.5.1
Parent bin: Protein biosynthesis > translation elongation
Child terms with annotated genes: Protein biosynthesis > translation elongation > eEF1 aminoacyl-tRNA binding factor activity > aminoacyl-tRNA binding factor (eEF1A) (8); Protein biosynthesis > translation elongation > eEF1 aminoacyl-tRNA binding factor activity > eEF1B eEF1A-GDP-recycling complex (6)

Protein biosynthesis > translation elongation > eEF1 aminoacyl-tRNA binding factor activity > aminoacyl-tRNA binding factor (eEF1A) (8):
DCAR_006050, DCAR_006052, DCAR_015308, DCAR_015309, DCAR_015310, DCAR_015560, DCAR_019132, DCAR_019133

Protein biosynthesis > translation elongation > eEF1 aminoacyl-tRNA binding factor activity > eEF1B eEF1A-GDP-recycling complex (6):
DCAR_014507, DCAR_026222, DCAR_001464, DCAR_007484, DCAR_001704, DCAR_018945
